AGORA2 Lactobacillus ruminis ERR2221355: Glycine, serine, alanine, and threonine metabolism
Organism: Lactobacillus ruminis ERR2221355
9 reactions and 8 genes.
Reactions are grouped by the subsystem they have in other AGORA2 strains.

1. aspartate kinase, irreversible (ASPKi)
   L-aspartate + ATP -> 4-Phospho-L-aspartate + ADP  (cytoplasm)
   Genes: ERR2221355.contigs.RAST.CDS.401 or ERR2221355.contigs.RAST.CDS.329

2. aspartate-semialdehyde dehydrogenase (ASAD), EC 1.2.1.11
   L-Aspartate 4-semialdehyde + Nicotinamide adenine dinucleotide phosphate + hydrogenphosphate <-> 4-Phospho-L-aspartate + proton + Nicotinamide adenine dinucleotide phosphate - reduced  (cytoplasm)
   Genes: ERR2221355.contigs.RAST.CDS.1160

3. Glycine Hydroxymethyltransferase, Reversible (GHMT2r), EC 2.1.2.1
   L-serine + 5,6,7,8-Tetrahydrofolate <-> Glycine + Water + 5,10-Methylenetetrahydrofolate  (cytoplasm)

4. homoserine dehydrogenase (NADH) (HSDx), EC 1.1.1.3
   L-homoserine + Nicotinamide adenine dinucleotide <-> L-Aspartate 4-semialdehyde + proton + Nicotinamide adenine dinucleotide - reduced  (cytoplasm)
   Genes: ERR2221355.contigs.RAST.CDS.1167

5. homoserine dehydrogenase (NADPH) (HSDy), EC 1.1.1.3
   L-homoserine + Nicotinamide adenine dinucleotide phosphate <-> L-Aspartate 4-semialdehyde + proton + Nicotinamide adenine dinucleotide phosphate - reduced  (cytoplasm)
   Genes: ERR2221355.contigs.RAST.CDS.1167

6. homoserine kinase (HSK), EC 2.7.1.39
   ATP + L-homoserine -> ADP + proton + O-phosphonato-L-homoserine(2-)  (cytoplasm)
   Genes: ERR2221355.contigs.RAST.CDS.1168

7. Threonine Synthase (THRS), EC 4.2.3.1
   Water + O-phosphonato-L-homoserine(2-) -> hydrogenphosphate + L-threonine  (cytoplasm)
   Genes: ERR2221355.contigs.RAST.CDS.1166

8. 3-Phospho-D-glycerateNAD+ 2-oxidoreductase (PGCDr), EC 1.1.1.95
   3-Phospho-D-glycerate + Nicotinamide adenine dinucleotide <-> 3-phosphonatooxypyruvate(3-) + proton + Nicotinamide adenine dinucleotide - reduced  (cytoplasm)
   Genes: ERR2221355.contigs.RAST.CDS.695

9. Phosphoserine Transaminase (PSERT), EC 2.6.1.52
   3-phosphonatooxypyruvate(3-) + L-glutamate -> 2-Oxoglutarate + O-Phospho-L-serine  (cytoplasm)
   Genes: ERR2221355.contigs.RAST.CDS.696

Genes: ERR2221355.contigs.RAST.CDS.1160, ERR2221355.contigs.RAST.CDS.401, ERR2221355.contigs.RAST.CDS.329, ERR2221355.contigs.RAST.CDS.1167, ERR2221355.contigs.RAST.CDS.1168, ERR2221355.contigs.RAST.CDS.695, ERR2221355.contigs.RAST.CDS.696, ERR2221355.contigs.RAST.CDS.1166